Organism: Utricularia gibba
Source: MapMan bin assignment (PLAZA 5.0)

Genes assigned to this bin (1):
- unitig_21.g20336

MapMan bin: Chromatin organisation > DNA methylation > RNA-independent DNA methylation > regulatory cofactor (ORTH/VIM)
Identifier: 12.5.2.3
Parent bin: Chromatin organisation > DNA methylation > RNA-independent DNA methylation
